Alginate biosynthesis in Xenorhabdus eapokensis

Class: Glycan biosynthesis. Proteins placed by automatic annotation (unreviewed entries).

Other members. Genes: Xedl_01056 (A0A1Q5TVL3)
